Valine, leucine and isoleucine degradation in Komagataella pastoris (genes given as their S. cerevisiae orthologs)
Subsystem of ecModel (Yeast-Species-GEMs, ec_Komagataella_pastoris_GEM), a genome-scale metabolic model of Komagataella pastoris (genes given as their S. cerevisiae orthologs). It holds 50 reactions and 13 genes.

1. 2-oxo-4-methyl-3-carboxypentanoate decarboxylation (No1)
   (2S)-2-isopropyl-3-oxosuccinate + H+ + 2.2474e-07 prot_P38891 -> 4-methyl-2-oxopentanoate + CO2  (cytoplasm)
   Genes: BAT1 [YHR208W]

2. leucine transaminase (reversible) (No1)
   4-methyl-2-oxopentanoate + L-glutamate + 2.584e-07 prot_P38891 -> 2-oxoglutarate + L-leucine  (cytoplasm)
   Genes: BAT1 [YHR208W]

3. 4-aminobutyrate transaminase (No1)
   2-oxoglutarate + gamma-aminobutyrate + 5.8603e-06 prot_P17649 -> L-glutamate + succinic semialdehyde  (cytoplasm)
   Genes: UGA1 [YGR019W]

4. isoleucine transaminase (reversible) (No1)
   (S)-3-methyl-2-oxopentanoate + L-glutamate + 2.584e-07 prot_P38891 -> 2-oxoglutarate + L-isoleucine  (cytoplasm)
   Genes: BAT1 [YHR208W]

5. isoleucine transaminase (No1)
   2-oxoglutarate + L-isoleucine + 2.584e-07 prot_P38891 -> (S)-3-methyl-2-oxopentanoate + L-glutamate  (cytoplasm)
   Genes: BAT1 [YHR208W]

6. valine transaminase (reversible) (No1)
   3-methyl-2-oxobutanoate + L-glutamate + 2.584e-07 prot_P38891 -> 2-oxoglutarate + L-valine  (cytoplasm)
   Genes: BAT1 [YHR208W]

7. leucine transaminase (No1)
   2-oxoglutarate + L-leucine + 3.0933e-07 prot_P38891 -> 4-methyl-2-oxopentanoate + L-glutamate  (cytoplasm)
   Genes: BAT1 [YHR208W]

8. valine transaminase (No1)
   2-oxoglutarate + L-valine + 2.2474e-07 prot_P38891 -> 3-methyl-2-oxobutanoate + L-glutamate  (cytoplasm)
   Genes: BAT1 [YHR208W]

9. 2-oxo-4-methyl-3-carboxypentanoate decarboxylation (No1)
   (2S)-2-isopropyl-3-oxosuccinate [mitochondrion] + H+ [mitochondrion] + 2.2474e-07 prot_P38891 [cytoplasm] -> 4-methyl-2-oxopentanoate [mitochondrion] + CO2 [mitochondrion]
   Genes: BAT1 [YHR208W]

10. leucine transaminase (reversible) (No1)
   4-methyl-2-oxopentanoate [mitochondrion] + L-glutamate [mitochondrion] + 2.584e-07 prot_P38891 [cytoplasm] -> 2-oxoglutarate [mitochondrion] + L-leucine [mitochondrion]
   Genes: BAT1 [YHR208W]

11. isoleucine transaminase (No1)
   2-oxoglutarate [mitochondrion] + L-isoleucine [mitochondrion] + 2.584e-07 prot_P38891 [cytoplasm] -> (S)-3-methyl-2-oxopentanoate [mitochondrion] + L-glutamate [mitochondrion]
   Genes: BAT1 [YHR208W]

12. isoleucine transaminase (reversible) (No1)
   (S)-3-methyl-2-oxopentanoate [mitochondrion] + L-glutamate [mitochondrion] + 2.584e-07 prot_P38891 [cytoplasm] -> 2-oxoglutarate [mitochondrion] + L-isoleucine [mitochondrion]
   Genes: BAT1 [YHR208W]

13. leucine transaminase (No1)
   2-oxoglutarate [mitochondrion] + L-leucine [mitochondrion] + 3.0933e-07 prot_P38891 [cytoplasm] -> 4-methyl-2-oxopentanoate [mitochondrion] + L-glutamate [mitochondrion]
   Genes: BAT1 [YHR208W]

14. valine transaminase, mitochondiral (reversible) (No1)
   3-methyl-2-oxobutanoate [mitochondrion] + L-glutamate [mitochondrion] + 2.584e-07 prot_P38891 [cytoplasm] -> 2-oxoglutarate [mitochondrion] + L-valine [mitochondrion]
   Genes: BAT1 [YHR208W]

15. oxoglutarate dehydrogenase (lipoamide) (No1)
   2-oxoglutarate [mitochondrion] + H+ [mitochondrion] + lipoamide [mitochondrion] + 4.2801e-07 prot_P09624 [cytoplasm] + 4.2801e-07 prot_P19262 [cytoplasm] + 4.2801e-07 prot_P20967 [cytoplasm] -> CO2 [mitochondrion] + S(8)-succinyldihydrolipoamide [mitochondrion]
   Genes: KGD2 [YDR148C] and LPD1 [YFL018C] and KGD1 [YIL125W]

16. oxoglutarate dehydrogenase (dihydrolipoamide S-succinyltransferase) (No1)
   CoA [mitochondrion] + S(8)-succinyldihydrolipoamide [mitochondrion] + 3.0899e-07 prot_P09624 [cytoplasm] + 3.0899e-07 prot_P19262 [cytoplasm] + 3.0899e-07 prot_P20967 [cytoplasm] -> dihydrolipoamide [mitochondrion] + succinyl-CoA [mitochondrion]
   Genes: KGD2 [YDR148C] and LPD1 [YFL018C] and KGD1 [YIL125W]

17. glycine-cleavage complex (lipoamide) (No1)
   dihydrolipoamide [mitochondrion] + NAD [mitochondrion] + 3.0899e-07 prot_P09624 [cytoplasm] + 3.0899e-07 prot_P19262 [cytoplasm] + 3.0899e-07 prot_P20967 [cytoplasm] -> H+ [mitochondrion] + lipoamide [mitochondrion] + NADH [mitochondrion]
   Genes: KGD2 [YDR148C] and LPD1 [YFL018C] and KGD1 [YIL125W]

18. valine transaminase, mitochondiral (No1)
   2-oxoglutarate [mitochondrion] + L-valine [mitochondrion] + 2.2474e-07 prot_P38891 [cytoplasm] -> 3-methyl-2-oxobutanoate [mitochondrion] + L-glutamate [mitochondrion]
   Genes: BAT1 [YHR208W]

19. acetyl-CoA C-acyltransferase (palmitoyl-CoA) (No1)
   3-oxooctadecanoyl-CoA [peroxisome] + CoA [peroxisome] + 1.8769e-05 prot_P27796 [cytoplasm] -> acetyl-CoA [peroxisome] + palmitoyl-CoA [peroxisome]
   Genes: POT1 [YIL160C]

20. acetyl-CoA C-acyltransferase (tetracosanoyl-CoA) (No1)
   3-oxohexacosanoyl-CoA [peroxisome] + CoA [peroxisome] + 1.8769e-05 prot_P27796 [cytoplasm] -> acetyl-CoA [peroxisome] + tetracosanoyl-CoA [peroxisome]
   Genes: POT1 [YIL160C]

21. acetyl-CoA C-acyltransferase (myristoyl-CoA) (No1)
   3-oxopalmitoyl-CoA [peroxisome] + CoA [peroxisome] + 1.8769e-05 prot_P27796 [cytoplasm] -> acetyl-CoA [peroxisome] + myristoyl-CoA [peroxisome]
   Genes: POT1 [YIL160C]

22. acetyl-CoA C-acyltransferase (lauroyl-CoA) (No1)
   3-oxotetradecanoyl-CoA [peroxisome] + CoA [peroxisome] + 1.8769e-05 prot_P27796 [cytoplasm] -> acetyl-CoA [peroxisome] + lauroyl-CoA [peroxisome]
   Genes: POT1 [YIL160C]

23. acetyl-CoA C-acyltransferase (octanoyl-CoA) (No1)
   3-oxodecanoyl-CoA [peroxisome] + CoA [peroxisome] + 1.8769e-05 prot_P27796 [cytoplasm] -> acetyl-CoA [peroxisome] + octanoyl-CoA [peroxisome]
   Genes: POT1 [YIL160C]

24. acetyl-CoA C-acyltransferase (decanoyl-CoA) (No1)
   3-oxolauroyl-CoA [peroxisome] + CoA [peroxisome] + 1.8769e-05 prot_P27796 [cytoplasm] -> acetyl-CoA [peroxisome] + decanoyl-CoA [peroxisome]
   Genes: POT1 [YIL160C]

25. aldehyde dehydrogenase (acetaldehyde, NADP) (No1)
   acetaldehyde + H2O + NADP(+) + 7.7375e-06 prot_P40047 -> acetate + 2 H+ + NADPH  (cytoplasm)
   Genes: ALD5 [YER073W]

26. aldehyde dehydrogenase (acetylaldehyde, NAD) (No1)
   acetaldehyde [mitochondrion] + H2O [mitochondrion] + NAD [mitochondrion] + 7.7375e-06 prot_P40047 [cytoplasm] -> acetate [mitochondrion] + 2 H+ [mitochondrion] + NADH [mitochondrion]
   Genes: ALD5 [YER073W]

27. aldehyde dehydrogenase (acetylaldehyde, NADP) (No1)
   acetaldehyde [mitochondrion] + H2O [mitochondrion] + NADP(+) [mitochondrion] + 7.7375e-06 prot_P40047 [cytoplasm] -> acetate [mitochondrion] + 2 H+ [mitochondrion] + NADPH [mitochondrion]
   Genes: ALD5 [YER073W]

28. aldehyde dehydrogenase (indole-3-acetaldehyde, NAD) (No1)
   H2O [mitochondrion] + indol-3-ylacetaldehyde [mitochondrion] + NAD [mitochondrion] + 5.2411e-06 prot_P40047 [cytoplasm] -> 2 H+ [mitochondrion] + indole-3-acetate [mitochondrion] + NADH [mitochondrion]
   Genes: ALD5 [YER073W]

29. aldehyde dehydrogenase (indole-3-acetaldehyde, NADP) (No1)
   H2O + indol-3-ylacetaldehyde + NADP(+) + 5.2411e-06 prot_P40047 -> 2 H+ + indole-3-acetate + NADPH  (cytoplasm)
   Genes: ALD5 [YER073W]

30. aldehyde dehydrogenase (indole-3-acetaldehyde, NADP) (No1)
   H2O [mitochondrion] + indol-3-ylacetaldehyde [mitochondrion] + NADP(+) [mitochondrion] + 5.2411e-06 prot_P40047 [cytoplasm] -> 2 H+ [mitochondrion] + indole-3-acetate [mitochondrion] + NADPH [mitochondrion]
   Genes: ALD5 [YER073W]

31. Aminobutyraldehyde dehydrogenase (No1)
   4-aminobutanal [mitochondrion] + H2O [mitochondrion] + NAD [mitochondrion] + 5.2411e-06 prot_P40047 [cytoplasm] -> gamma-aminobutyrate [mitochondrion] + 2 H+ [mitochondrion] + NADH [mitochondrion]
   Genes: ALD5 [YER073W]

32. pyruvate dehydrogenase (No1)
   CoA [mitochondrion] + NAD [mitochondrion] + pyruvate [mitochondrion] + 5.7156e-07 prot_P09624 [cytoplasm] + 5.7156e-07 prot_P12695 [cytoplasm] + 5.7156e-07 prot_P16387 [cytoplasm] + 5.7156e-07 prot_P16451 [cytoplasm] + 5.7156e-07 prot_P32473 [cytoplasm] -> acetyl-CoA [mitochondrion] + CO2 [mitochondrion] + NADH [mitochondrion]
   Genes: PDB1 [YBR221C] and PDA1 [YER178W] and LPD1 [YFL018C] and PDX1 [YGR193C] and LAT1 [YNL071W]

33. acetyl-CoA C-acetyltransferase (No1)
   2 acetyl-CoA [mitochondrion] + 0.00026455 prot_P41338 [cytoplasm] -> acetoacetyl-CoA [mitochondrion] + CoA [mitochondrion]
   Genes: ERG10 [YPL028W]

34. hydroxymethylglutaryl CoA synthase (No1)
   acetoacetyl-CoA [mitochondrion] + acetyl-CoA [mitochondrion] + H2O [mitochondrion] + 6.0386e-05 prot_P54839 [cytoplasm] -> 3-hydroxy-3-methylglutaryl-CoA [mitochondrion] + CoA [mitochondrion] + H+ [mitochondrion]
   Genes: ERG13 [YML126C]

35. acetyl-CoA C-acetyltransferase (reversible) (No1)
   acetoacetyl-CoA [mitochondrion] + CoA [mitochondrion] + 5.5556e-11 prot_P41338 [cytoplasm] -> 2 acetyl-CoA [mitochondrion]
   Genes: ERG10 [YPL028W]

36. acetyl-CoA C-acyltransferase (acetyl-CoA) (No1)
   CoA [peroxisome] + acetoacetyl-CoA [peroxisome] + 1.8769e-05 prot_P27796 [cytoplasm] -> 2 acetyl-CoA [peroxisome]
   Genes: POT1 [YIL160C]

37. acetyl-CoA C-acyltransferase (butanoyl-CoA) (No1)
   CoA [peroxisome] + 3-oxohexanoyl-CoA [peroxisome] + 1.8769e-05 prot_P27796 [cytoplasm] -> acetyl-CoA [peroxisome] + butanoyl-CoA [peroxisome]
   Genes: POT1 [YIL160C]

38. acetyl-CoA C-acyltransferase (hexanoyl-CoA) (No1)
   CoA [peroxisome] + 3-oxooctanoyl-CoA [peroxisome] + 1.8769e-05 prot_P27796 [cytoplasm] -> acetyl-CoA [peroxisome] + hexanoyl-CoA [peroxisome]
   Genes: POT1 [YIL160C]

39. acetyl-CoA C-acyltransferase (stearoyl-CoA) (No1)
   CoA [peroxisome] + 3-oxoicosanoyl-CoA [peroxisome] + 1.8769e-05 prot_P27796 [cytoplasm] -> acetyl-CoA [peroxisome] + stearoyl-CoA [peroxisome]
   Genes: POT1 [YIL160C]

40. acetyl-CoA C-acyltransferase (icosanoyl-CoA) (No1)
   CoA [peroxisome] + 3-oxodocosanoyl-CoA [peroxisome] + 1.8769e-05 prot_P27796 [cytoplasm] -> acetyl-CoA [peroxisome] + icosanoyl-CoA [peroxisome]
   Genes: POT1 [YIL160C]

41. acetyl-CoA C-acyltransferase (docosanoyl-CoA) (No1)
   CoA [peroxisome] + 3-oxotetracosanoyl-CoA [peroxisome] + 1.8769e-05 prot_P27796 [cytoplasm] -> acetyl-CoA [peroxisome] + docosanoyl-CoA [peroxisome]
   Genes: POT1 [YIL160C]

42. acetyl-CoA C-acyltransferase (cis-tetradec-7-enoyl-CoA) (No1)
   CoA [peroxisome] + 3-oxo-cis-hexadec-9-enoyl-CoA [peroxisome] + 1.8769e-05 prot_P27796 [cytoplasm] -> acetyl-CoA [peroxisome] + cis-tetradec-7-enoyl-CoA [peroxisome]
   Genes: POT1 [YIL160C]

43. acetyl-CoA C-acyltransferase (cis-dodec-5-enoyl-CoA) (No1)
   CoA [peroxisome] + 3-oxo-cis-tetradec-7-enoyl-CoA [peroxisome] + 1.8769e-05 prot_P27796 [cytoplasm] -> acetyl-CoA [peroxisome] + cis-dodec-5-enoyl-CoA [peroxisome]
   Genes: POT1 [YIL160C]

44. acetyl-CoA C-acyltransferase (cis-dec-3-enoyl-CoA) (No1)
   CoA [peroxisome] + 3-oxo-cis-dodec-5-enoyl-CoA [peroxisome] + 1.8769e-05 prot_P27796 [cytoplasm] -> acetyl-CoA [peroxisome] + cis-dec-3-enoyl-CoA [peroxisome]
   Genes: POT1 [YIL160C]

45. acetyl-CoA C-acyltransferase (cis-hexadec-7-enoyl-CoA) (No1)
   CoA [peroxisome] + 3-oxo-cis-octadec-9-enoyl-CoA [peroxisome] + 1.8769e-05 prot_P27796 [cytoplasm] -> acetyl-CoA [peroxisome] + cis-hexadec-7-enoyl-CoA [peroxisome]
   Genes: POT1 [YIL160C]

46. acetyl-CoA C-acyltransferase (cis-tetradec-5-enoyl-CoA) (No1)
   CoA [peroxisome] + 3-oxo-cis-hexadec-7-enoyl-CoA [peroxisome] + 1.8769e-05 prot_P27796 [cytoplasm] -> acetyl-CoA [peroxisome] + cis-tetradec-5-enoyl-CoA [peroxisome]
   Genes: POT1 [YIL160C]

47. acetyl-CoA C-acyltransferase (cis-dodec-3-enoyl-CoA) (No1)
   CoA [peroxisome] + 3-oxo-cis-tetradec-5-enoyl-CoA [peroxisome] + 1.8769e-05 prot_P27796 [cytoplasm] -> acetyl-CoA [peroxisome] + cis-dodec-3-enoyl-CoA [peroxisome]
   Genes: POT1 [YIL160C]

48. acetyl-CoA C-acetyltransferase (No1)
   2 acetyl-CoA + 0.00026455 prot_P41338 -> acetoacetyl-CoA + CoA  (cytoplasm)
   Genes: ERG10 [YPL028W]

49. hydroxymethylglutaryl CoA synthase (No1)
   acetoacetyl-CoA + acetyl-CoA + H2O + 6.0386e-05 prot_P54839 -> 3-hydroxy-3-methylglutaryl-CoA + CoA + H+  (cytoplasm)
   Genes: ERG13 [YML126C]

50. acetyl-CoA C-acetyltransferase (reversible) (No1)
   acetoacetyl-CoA + CoA + 5.5556e-11 prot_P41338 -> 2 acetyl-CoA  (cytoplasm)
   Genes: ERG10 [YPL028W]